O-Antigen nucleotide sugar biosynthesis - Staphylococcus capitis subsp. capitis
KEGG pathway scap00541
Organism: Staphylococcus capitis subsp. capitis (Prokaryotes > Bacteria > Bacilli > Staphylococcus)
The steps and any description are KEGG's general ones. This genome's genes are matched to them by orthology.
Class: Metabolism > Glycan biosynthesis and metabolism

## Reactions
- UDP-N-acetyl-alpha-D-glucosamine <=> UDP-N-acetyl-D-mannosamine (R00420, EC 5.1.3.14). Catalysed by UDP-N-acetylglucosamine 2-epimerase (non-hydrolysing): mnaA (AYP1020_1297).
- D-Glucose 1-phosphate <=> UDP-glucose. UTP + D-Glucose 1-phosphate <=> Diphosphate + UDP-glucose (R00289, EC 2.7.7.9). Catalysed by UTP--glucose-1-phosphate uridylyltransferase: gtaB (AYP1020_1654).
- N-Acetyl-alpha-D-glucosamine 1-phosphate => UDP-N-acetyl-alpha-D-glucosamine. UTP + N-Acetyl-alpha-D-glucosamine 1-phosphate <=> Diphosphate + UDP-N-acetyl-alpha-D-glucosamine (R00416, EC 2.7.7.23). Catalysed by bifunctional UDP-N-acetylglucosamine pyrophosphorylase / glucosamine-1-phosphate N-acetyltransferase: glmU (AYP1020_2231).
